Organism: Hallella mizrahii. Proteins placed by automatic annotation (unreviewed entries).

Sub-pathway: D-fructose 6-phosphate from N-acetylneuraminate
Step 5 of 5: glucosamine-6-phosphate deaminase (EC 3.5.99.6). Genes: nagB (FYJ73_04510, A0A7K0KDD1)
  alpha-D-glucosamine 6-phosphate + H2O = beta-D-fructose 6-phosphate + NH4(+) [RHEA:12172]

Pathway: N-acetylneuraminate degradation (amino-sugar metabolism) in Hallella mizrahii.
